DUMP biosynthesis in Sphingomonas chungangi

Class: Pyrimidine metabolism. Proteins placed by automatic annotation (unreviewed entries).

Sub-pathway: dUMP from dCTP (dUTP route)
Step 1 of 2: dCTP deaminase (EC 3.5.4.13). Genes: dcd (HZF05_19315, A0A838LDL9)
  dCTP + H2O + H(+) = dUTP + NH4(+) [RHEA:22680]
Step 2 of 2: dUTP diphosphatase (EC 3.6.1.23). Genes: dut (HZF05_13345, A0A838L846)
  dUTP + H2O = dUMP + diphosphate + H(+) [RHEA:10248]
